Polyprenyl Metabolism in Geodermatophilus pulveris DSM 46839
Subsystem of EMBL GEMs Geodermatophilus pulveris DSM 46839, a genome-scale metabolic model of Geodermatophilus pulveris DSM 46839. It holds 4 reactions and 1 gene.
The model file names no subsystems; reactions are grouped by the subsystem or pathway that their identifiers have in BiGG, VMH, KEGG or MetaCyc, so a group may be only a fragment of its pathway.

1. DCPDPS
   Farnesyl diphosphate + 7 Isopentenyl diphosphate -> 7 Diphosphate + (E,E,E,E,E,E,E,Z,Z) Decaprenyl diphosphate  (cytosol)

2. UDPDPS2
   Isopentenyl diphosphate + (E,E,E,E,E,E,E,Z,Z) Decaprenyl diphosphate -> Diphosphate + Undecaprenyl diphosphate  (cytosol)
   Genes: WP_089307128.1

3. Decaprenyl synthase, EC 2.5.1.91
   Farnesyl diphosphate + 7 Isopentenyl diphosphate -> 7 Diphosphate + All trans Decaprenyl diphosphate  (cytosol)

4. Undecaprenyl-diphosphate synthase
   Isopentenyl diphosphate + All trans Decaprenyl diphosphate -> Diphosphate + Undecaprenyl diphosphate  (cytosol)
   Genes: WP_089307128.1